Phytoene biosynthesis in Microterricola viridarii

Class: Carotenoid biosynthesis. Proteins placed by automatic annotation (unreviewed entries).

Other members. Genes: AWU67_14915 (A0A0Y0Q8Y7), SAMN04489834_0172 (A0A1H1LQM4)
